MapMan bin: Secondary metabolism > terpenoids > carotenoid biosynthesis > carotenes > lycopene epsilon cyclase (LCY-e)
Species: Miscanthus sinensis
Database: MapMan bin assignment (PLAZA 5.0)
Identifier: 9.1.6.1.5
Parent bin: Secondary metabolism > terpenoids > carotenoid biosynthesis > carotenes

Genes assigned to this bin (2):
- Misin05G177600
- Misin06G171500
